S-adenosyl-L-methionine biosynthesis in Actinomadura spongiicola

Class: Amino-acid biosynthesis. Proteins placed by automatic annotation (unreviewed entries).

Sub-pathway: S-adenosyl-L-methionine from L-methionine
Step 1 of 1: methionine adenosyltransferase (EC 2.5.1.6). Genes: metK (D0T12_10025, A0A372GJR7)
  L-methionine + ATP + H2O = S-adenosyl-L-methionine + phosphate + diphosphate [RHEA:21080]
